Arginine and proline metabolism - Planococcus koreensis
KEGG pathway pkw00330
Organism: Planococcus koreensis (Prokaryotes > Bacteria > Bacilli > Planococcus)
Derived from the reference map by orthology, which does not show that the pathway is active here.
Only part of this genome's gene assignments is listed here.
Class: Metabolism > Amino acid metabolism

Polyamine biosynthesis, arginine => agmatine => putrescine => spermidine (module M00133, partly present)
Step 1: L-Arginine => Agmatine. Reaction R00566.
Step 2: Agmatine => Putrescine. Agmatine + H2O <=> Putrescine + Urea (R01157, EC 3.5.3.11). Catalysed by agmatinase: speB (ACM1PH_07335).
Step 3: New starting compound: S-Adenosyl-L-methionine => S-Adenosylmethioninamine. S-Adenosyl-L-methionine + H+ <=> S-Adenosylmethioninamine + CO2 (R00178, EC 4.1.1.50). Catalysed by S-adenosylmethionine decarboxylase: speD (ACM1PH_17965).
Step 4: S-Adenosylmethioninamine + Putrescine => Spermidine. Reaction R01920.
